Organism: Trifolium pratense
Source: MapMan bin assignment (PLAZA 5.0)

Genes assigned to this bin (6):
TPR.G35032, TPR.G3726, TPR.G22214, TPR.G9282, TPR.G14627, TPR.G28370

MapMan bin: Protein homeostasis > ubiquitin-proteasome system > ubiquitin-fold protein conjugation > Cullin-based ubiquitylation complexes > SKP1-CUL1-FBX (SCF) E3 ubiquitin ligase complexes > scaffold component CUL1/CUL2
Identifier: 19.2.2.8.1.1
Parent bin: Protein homeostasis > ubiquitin-proteasome system > ubiquitin-fold protein conjugation > Cullin-based ubiquitylation complexes > SKP1-CUL1-FBX (SCF) E3 ubiquitin ligase complexes
